Pathway: Valine, leucine and isoleucine degradation - Sphingomonas xanthus
KEGG pathway sxa00280
Organism: Sphingomonas xanthus (Prokaryotes > Bacteria > Alphaproteobacteria > Sphingomonas)
Projected from a reference pathway through KEGG orthologs, so not all of it need apply to this organism.
Class: Metabolism > Amino acid metabolism

[Propanoyl-CoA metabolism, propanoyl-CoA => succinyl-CoA (module M00741, complete in this genome)]
1. Propanoyl-CoA => (S)-Methylmalonyl-CoA. ATP + Propanoyl-CoA + HCO3- <=> ADP + Orthophosphate + (S)-Methylmalonyl-CoA (R01859, EC 6.4.1.3). Catalysed by propionyl-CoA carboxylase alpha subunit: FMM02_07355; propionyl-CoA carboxylase beta subunit: FMM02_04585.
2. (S)-Methylmalonyl-CoA <=> (R)-Methylmalonyl-CoA. (R)-Methylmalonyl-CoA <=> (S)-Methylmalonyl-CoA (R02765, EC 5.1.99.1). Catalysed by methylmalonyl-CoA/ethylmalonyl-CoA epimerase: mce (FMM02_07340).
3. (R)-Methylmalonyl-CoA <=> Succinyl-CoA (R00833, EC 5.4.99.2). Catalysed by methylmalonyl-CoA mutase: scpA (FMM02_07350).

[Leucine degradation, leucine => acetoacetate + acetyl-CoA (module M00036, partly present)]
1. L-Leucine <=> 4-Methyl-2-oxopentanoate. L-Leucine + 2-Oxoglutarate <=> 4-Methyl-2-oxopentanoate + L-Glutamate (R01090, EC 2.6.1.42). Catalysed by branched-chain amino acid aminotransferase: FMM02_10635.
2. 4-Methyl-2-oxopentanoate + Enzyme N6-(lipoyl)lysine => [Dihydrolipoyllysine-residue (2-methylpropanoyl)transferase] S-(3-methylbutanoyl)dihydrolipoyllysine. 4-Methyl-2-oxopentanoate + Thiamin diphosphate <=> 3-Methyl-1-hydroxybutyl-ThPP + CO2 (R07601, EC 1.2.4.4). Catalysed by 2-oxoisovalerate dehydrogenase E1 component subunit alpha: FMM02_07910; 2-oxoisovalerate dehydrogenase E1 component subunit beta: FMM02_07905; 2-oxoisovalerate dehydrogenase E1 component: FMM02_02410. Then: 3-Methyl-1-hydroxybutyl-ThPP + Enzyme N6-(lipoyl)lysine <=> [Dihydrolipoyllysine-residue (2-methylpropanoyl)transferase] S-(3-methylbutanoyl)dihydrolipoyllysine + Thiamin diphosphate (R07602, EC 1.2.4.4). Catalysed by 2-oxoisovalerate dehydrogenase E1 component subunit alpha: FMM02_07910; 2-oxoisovalerate dehydrogenase E1 component subunit beta: FMM02_07905; 2-oxoisovalerate dehydrogenase E1 component: FMM02_02410.
3. [Dihydrolipoyllysine-residue (2-methylpropanoyl)transferase] S-(3-methylbutanoyl)dihydrolipoyllysine => 3-Methylbutanoyl-CoA + Enzyme N6-(dihydrolipoyl)lysine. 3-Methylbutanoyl-CoA + Enzyme N6-(dihydrolipoyl)lysine <=> CoA + [Dihydrolipoyllysine-residue (2-methylpropanoyl)transferase] S-(3-methylbutanoyl)dihydrolipoyllysine (R04097, EC 2.3.1.168). Catalysed by 2-oxoisovalerate dehydrogenase E2 component (dihydrolipoyl transacylase): FMM02_07900.
4. Enzyme N6-(dihydrolipoyl)lysine => Enzyme N6-(lipoyl)lysine. Enzyme N6-(dihydrolipoyl)lysine + NAD+ <=> Enzyme N6-(lipoyl)lysine + NADH + H+ (R07618, EC 1.8.1.4). Catalysed by dihydrolipoyl dehydrogenase: lpdA (FMM02_03470), lpdA (FMM02_03595).
5. From the product of step 3: 3-Methylbutanoyl-CoA => 3-Methylcrotonyl-CoA. 3-Methylbutanoyl-CoA + FAD <=> 3-Methylcrotonyl-CoA + FADH2 (R04095, EC 1.3.8.4, 1.3.8.7). Catalysed by acyl-CoA dehydrogenase: FMM02_03050, FMM02_10735; isovaleryl-CoA dehydrogenase: FMM02_08990.
6. 3-Methylcrotonyl-CoA => 3-Methylglutaconyl-CoA. ATP + 3-Methylcrotonyl-CoA + HCO3- <=> ADP + Orthophosphate + 3-Methylglutaconyl-CoA (R04138, EC 6.4.1.4). Catalysed by 3-methylcrotonyl-CoA carboxylase alpha subunit: FMM02_09015; 3-methylcrotonyl-CoA carboxylase beta subunit: FMM02_09000.
7. 3-Methylglutaconyl-CoA <=> (S)-3-Hydroxy-3-methylglutaryl-CoA. Reaction R02085. No gene is listed for this step.
8. (S)-3-Hydroxy-3-methylglutaryl-CoA => Acetoacetate. Reaction R01360. No gene is listed for this step.

[Further reactions]
* L-Leucine <=> 4-Methyl-2-oxopentanoate. L-Leucine + H2O + NAD+ <=> 4-Methyl-2-oxopentanoate + Ammonia + NADH + H+ (R01088, EC 1.4.1.9). Catalysed by leucine dehydrogenase: FMM02_00990.
* 3-Methyl-2-oxobutanoic acid + Thiamin diphosphate => 2-Methyl-1-hydroxypropyl-ThPP. 3-Methyl-2-oxobutanoic acid + Thiamin diphosphate <=> 2-Methyl-1-hydroxypropyl-ThPP + CO2 (R07599, EC 1.2.4.4). Catalysed by 2-oxoisovalerate dehydrogenase E1 component subunit alpha: FMM02_07910; 2-oxoisovalerate dehydrogenase E1 component subunit beta: FMM02_07905; 2-oxoisovalerate dehydrogenase E1 component: FMM02_02410.
* 2-Methyl-1-hydroxypropyl-ThPP + Enzyme N6-(lipoyl)lysine <=> [Dihydrolipoyllysine-residue (2-methylpropanoyl)transferase] S-(2-methylpropanoyl)dihydrolipoyllysine + Thiamin diphosphate (R07600, EC 1.2.4.4). Catalysed by 2-oxoisovalerate dehydrogenase E1 component subunit alpha: FMM02_07910; 2-oxoisovalerate dehydrogenase E1 component subunit beta: FMM02_07905; 2-oxoisovalerate dehydrogenase E1 component: FMM02_02410.
* (S)-3-Methyl-2-oxopentanoic acid + Thiamin diphosphate => 2-Methyl-1-hydroxybutyl-ThPP. (S)-3-Methyl-2-oxopentanoic acid + Thiamin diphosphate <=> 2-Methyl-1-hydroxybutyl-ThPP + CO2 (R07603, EC 1.2.4.4). Catalysed by 2-oxoisovalerate dehydrogenase E1 component subunit alpha: FMM02_07910; 2-oxoisovalerate dehydrogenase E1 component subunit beta: FMM02_07905; 2-oxoisovalerate dehydrogenase E1 component: FMM02_02410.
* Enzyme N6-(lipoyl)lysine + 2-Methyl-1-hydroxybutyl-ThPP => [Dihydrolipoyllysine-residue (2-methylpropanoyl)transferase] S-(2-methylbutanoyl)dihydrolipoyllysine + Thiamin diphosphate. 2-Methyl-1-hydroxybutyl-ThPP + Enzyme N6-(lipoyl)lysine <=> [Dihydrolipoyllysine-residue (2-methylpropanoyl)transferase] S-(2-methylbutanoyl)dihydrolipoyllysine + Thiamin diphosphate (R07604, EC 1.2.4.4). Catalysed by 2-oxoisovalerate dehydrogenase E1 component subunit alpha: FMM02_07910; 2-oxoisovalerate dehydrogenase E1 component subunit beta: FMM02_07905; 2-oxoisovalerate dehydrogenase E1 component: FMM02_02410.
* [Dihydrolipoyllysine-residue (2-methylpropanoyl)transferase] S-(2-methylbutanoyl)dihydrolipoyllysine => (S)-2-Methylbutanoyl-CoA + Enzyme N6-(dihydrolipoyl)lysine. (S)-2-Methylbutanoyl-CoA + Enzyme N6-(dihydrolipoyl)lysine <=> CoA + [Dihydrolipoyllysine-residue (2-methylpropanoyl)transferase] S-(2-methylbutanoyl)dihydrolipoyllysine (R03174, EC 2.3.1.168). Catalysed by 2-oxoisovalerate dehydrogenase E2 component (dihydrolipoyl transacylase): FMM02_07900.
* (S)-2-Methylbutanoyl-CoA => 2-Methylbut-2-enoyl-CoA. (S)-2-Methylbutanoyl-CoA + Acceptor <=> 2-Methylbut-2-enoyl-CoA + Reduced acceptor (R03172, EC 1.3.8.7). Catalysed by acyl-CoA dehydrogenase: FMM02_03050, FMM02_10735.
* 2-Methylbut-2-enoyl-CoA => (2S,3S)-3-Hydroxy-2-methylbutanoyl-CoA. (2S,3S)-3-Hydroxy-2-methylbutanoyl-CoA <=> 2-Methylbut-2-enoyl-CoA + H2O (R04204, EC 4.2.1.17). Catalysed by enoyl-CoA hydratase: FMM02_08475.
* 2-Methylacetoacetyl-CoA => Propanoyl-CoA + Acetyl-CoA. Propanoyl-CoA + Acetyl-CoA <=> CoA + 2-Methylacetoacetyl-CoA (R00927, EC 2.3.1.16). Catalysed by acetyl-CoA acyltransferase: FMM02_06920, FMM02_09825.
* Acetyl-CoA <=> Acetoacetyl-CoA. 2 Acetyl-CoA <=> CoA + Acetoacetyl-CoA (R00238, EC 2.3.1.16, 2.3.1.9). Catalysed by acetyl-CoA C-acetyltransferase: FMM02_06920, FMM02_09825, FMM02_08985.
* [Dihydrolipoyllysine-residue (2-methylpropanoyl)transferase] S-(2-methylpropanoyl)dihydrolipoyllysine => 2-Methylpropanoyl-CoA + Enzyme N6-(dihydrolipoyl)lysine. 2-Methylpropanoyl-CoA + Enzyme N6-(dihydrolipoyl)lysine <=> CoA + [Dihydrolipoyllysine-residue (2-methylpropanoyl)transferase] S-(2-methylpropanoyl)dihydrolipoyllysine (R02662, EC 2.3.1.168). Catalysed by 2-oxoisovalerate dehydrogenase E2 component (dihydrolipoyl transacylase): FMM02_07900.
* 2-Methylpropanoyl-CoA => 2-Methylprop-2-enoyl-CoA. 2-Methylpropanoyl-CoA + Acceptor <=> 2-Methylprop-2-enoyl-CoA + Reduced acceptor (R02661, EC 1.3.8.7). Catalysed by acyl-CoA dehydrogenase: FMM02_03050, FMM02_10735.
* 2-Methylprop-2-enoyl-CoA => (S)-3-Hydroxyisobutyryl-CoA. 2-Methylprop-2-enoyl-CoA + H2O <=> (S)-3-Hydroxyisobutyryl-CoA (R04224, EC 4.2.1.17). Catalysed by enoyl-CoA hydratase: FMM02_08475.
* (S)-3-Hydroxyisobutyrate <=> (S)-Methylmalonate semialdehyde. (S)-3-Hydroxyisobutyrate + NAD+ <=> (S)-Methylmalonate semialdehyde + NADH + H+ (R05066, EC 1.1.1.31). Catalysed by 3-hydroxyisobutyrate dehydrogenase: mmsB (FMM02_08470).
* 3-Methylcrotonyl-CoA <=> 3-Hydroxyisovaleryl-CoA. 3-Hydroxyisovaleryl-CoA <=> 3-Methylcrotonyl-CoA + H2O (R04137, EC 4.2.1.17). Catalysed by enoyl-CoA hydratase: FMM02_08475.
* L-Valine <=> 3-Methyl-2-oxobutanoic acid. L-Valine + 2-Oxoglutarate <=> 3-Methyl-2-oxobutanoic acid + L-Glutamate (R01214, EC 2.6.1.42). Catalysed by branched-chain amino acid aminotransferase: FMM02_10635.
* L-Valine <=> 3-Methyl-2-oxobutanoic acid. L-Valine + H2O + NAD+ <=> 3-Methyl-2-oxobutanoic acid + Ammonia + NADH + H+ (R01434, EC 1.4.1.9). Catalysed by leucine dehydrogenase: FMM02_00990.
* 2-Methyl-3-oxopropanoate => Propanoyl-CoA. 2-Methyl-3-oxopropanoate + CoA + NAD+ <=> Propanoyl-CoA + CO2 + NADH + H+ (R00922, EC 1.2.1.27). Catalysed by malonate-semialdehyde dehydrogenase (acetylating) / methylmalonate-semialdehyde dehydrogenase: FMM02_08505.
* L-Isoleucine <=> (S)-3-Methyl-2-oxopentanoic acid. L-Isoleucine + 2-Oxoglutarate <=> (S)-3-Methyl-2-oxopentanoic acid + L-Glutamate (R02199, EC 2.6.1.42). Catalysed by branched-chain amino acid aminotransferase: FMM02_10635.

[Other genes on the map]
* FMM02_02680: CoA transferase subunit
* FMM02_02675: CoA transferase subunit

[Modules complete in this genome]
* Propanoyl-CoA metabolism, propanoyl-CoA => succinyl-CoA (M00741)
